L-serine biosynthesis in Streptococcus oralis subsp. oralis

Class: Amino-acid biosynthesis. Proteins placed by automatic annotation (unreviewed entries).

Sub-pathway: L-serine from 3-phospho-D-glycerate
Step 3 of 3: phosphoserine phosphatase (EC 3.1.3.3). Genes: B7712_06855 (A0A1X1ICV8)
  O-phospho-L-serine + H2O = L-serine + phosphate [RHEA:21208]
  O-phospho-D-serine + H2O = D-serine + phosphate [RHEA:24873]
